EMBL GEMs Acidihalobacter prosperus DSM 5130: Murein Recycling
Organism: Acidihalobacter prosperus DSM 5130
28 reactions and 19 genes.
The model file names no subsystems; reactions are grouped by the subsystem or pathway that their identifiers have in BiGG, VMH, KEGG or MetaCyc, so a group may be only a fragment of its pathway.

1. D-alanine-D-alanine dipeptidase (ALAALAD), EC 3.4.13.22
   D-Alanyl-D-alanine + H2O → 2 D-Alanine  (cytosol)
   Genes: WP_038090103.1

2. Murein D,D-endopeptidase (murein5px4p) (periplasm) (MDDEP3pp)
   H2O + Two disacharide linked murein units, pentapeptide crosslinked tetrapeptide (A2pm->D-ala) (middle of chain) → Two linked disacharide pentapeptide and tetrapeptide murein units (uncrosslinked, middle of chain)  (periplasm)
   Genes: WP_082954409.1

3. Murein D,D-endopeptidase (murein4px4px4p) (periplasm) (MDDEP4pp)
   H2O + Three disacharide linked murein units (tetrapeptide crosslinked tetrapeptide (A2pm->D-ala) & tetrapeptide corsslinked tetrapeptide (A2pm->D-ala)) (middle of chain) → Three disacharide linked murein units (tetrapeptide crosslinked tetrapeptide (A2pm->D-ala), one uncrosslinked tetrapaptide) (middle of chain)  (periplasm)
   Genes: WP_082954409.1

4. Murein lytic transglycosylase (murein4px4p4p) (periplasm) (MLTGY4pp)
   Three disacharide linked murein units (tetrapeptide crosslinked tetrapeptide (A2pm->D-ala), one uncrosslinked tetrapaptide) (middle of chain) → N-Acetyl-D-glucosamine(anhydrous)N-Acetylmuramyl-tetrapeptide + Two disacharide linked murein units, tetrapeptide corsslinked tetrapeptide (A2pm->D-ala) (middle of chain)  (periplasm)
   Genes: WP_065089251.1 or WP_065089287.1 or WP_082954327.1 or WP_082954495.1 or WP_082954670.1

5. N-Acetyl-D-glucosamine(anhydrous)N-Acetylmuramyl-tetrapeptide amidase (periplasm) (AGM4PApp)
   N-Acetyl-D-glucosamine(anhydrous)N-Acetylmuramyl-tetrapeptide + H2O → L-alanine-D-glutamate-meso-2,6-diaminoheptanedioate-D-alanine + N-Acetyl-D-glucosamine(anhydrous)N-Acetylmuramic acid  (periplasm)
   Genes: WP_065089897.1

6. Tetrapeptide (LalaDgluMdapDala) transport via ABC system (periplasm) (4PEPTabcpp)
   ATP [cytosol] + H2O [cytosol] + L-alanine-D-glutamate-meso-2,6-diaminoheptanedioate-D-alanine [periplasm] → L-alanine-D-glutamate-meso-2,6-diaminoheptanedioate-D-alanine [cytosol] + ADP [cytosol] + H+ [cytosol] + Phosphate [cytosol]

7. UDP-N-acetylmuramate:L-alanyl-gamma-D-glutamyl-meso-diaminopimelate-D-alanine ligase (UM4PL)
   L-alanine-D-glutamate-meso-2,6-diaminoheptanedioate-D-alanine + ATP + UDP-N-acetylmuramate → ADP + H+ + Phosphate + UDP-N-acetylmuramoyl-L-alanyl-D-gamma-glutamyl-meso-2,6-diaminopimelate-D-alanine  (cytosol)
   Genes: WP_065089795.1

8. UDP-N-acetylmuramoyl-L-alanyl-D-gamma-glutamyl-meso-2,6-diaminopimelate-D-alanine L,D-carboxypeptidase (UM4PCP)
   H2O + UDP-N-acetylmuramoyl-L-alanyl-D-gamma-glutamyl-meso-2,6-diaminopimelate-D-alanine → D-Alanine + UDP-N-acetylmuramoyl-L-alanyl-D-gamma-glutamyl-meso-2,6-diaminopimelate  (cytosol)

9. GlcNAc-anhMurNAc transport in via proton symport (periplasm) (AGMt2pp)
   N-Acetyl-D-glucosamine(anhydrous)N-Acetylmuramic acid [periplasm] + H+ [periplasm] → N-Acetyl-D-glucosamine(anhydrous)N-Acetylmuramic acid [cytosol] + H+ [cytosol]
   Genes: WP_052064620.1

10. N-Acetyl-D-glucosamine(anhydrous)N-Acetylmuramyl beta -1,4-N-acetylglucosaminidase (AGMH)
   N-Acetyl-D-glucosamine(anhydrous)N-Acetylmuramic acid + H2O → N-Acetyl-D-glucosamine + 1,6-anhydrous-N-Acetylmuramate  (cytosol)
   Genes: WP_038086609.1 or WP_082954393.1

11. N-acetylglucosamine kinase (ACGAMK), EC 2.7.1.59
   N-Acetyl-D-glucosamine + ATP → N-Acetyl-D-glucosamine 6-phosphate + ADP + H+  (cytosol)

12. 1,6-anhydrous-N-Acetylmuramate kinase (ANHMK)
   1,6-anhydrous-N-Acetylmuramate + ATP + H2O → N-acetylmuramate 6-phosphate + ADP + H+  (cytosol)
   Genes: WP_038090699.1

13. GlcNAc-anhMurNAc tetrapeptide transport in via proton symport (periplasm) (AGM4Pt2pp)
   N-Acetyl-D-glucosamine(anhydrous)N-Acetylmuramyl-tetrapeptide [periplasm] + H+ [periplasm] → N-Acetyl-D-glucosamine(anhydrous)N-Acetylmuramyl-tetrapeptide [cytosol] + H+ [cytosol]
   Genes: WP_052064620.1

14. N-Acetyl-D-glucosamine(anhydrous)N-Acetylmuramyl-tetrapeptide amidase (AGM4PA)
   N-Acetyl-D-glucosamine(anhydrous)N-Acetylmuramyl-tetrapeptide + H2O → L-alanine-D-glutamate-meso-2,6-diaminoheptanedioate-D-alanine + N-Acetyl-D-glucosamine(anhydrous)N-Acetylmuramic acid  (cytosol)
   Genes: WP_038090818.1

15. N-Acetyl-D-glucosamine(anhydrous)N-Acetylmuramyl-tetrapeptide beta -1,4-N-acetylglucosaminidase (AGM4PH)
   N-Acetyl-D-glucosamine(anhydrous)N-Acetylmuramyl-tetrapeptide + H2O → N-Acetyl-D-glucosamine + 1,6-anhydrous-N-Acetylmuramyl-tetrapeptide  (cytosol)
   Genes: WP_038086609.1 or WP_082954393.1

16. Anhydrous-N-Acetylmuramyl-tetrapeptide amidase (AM4PA)
   1,6-anhydrous-N-Acetylmuramyl-tetrapeptide + H2O → L-alanine-D-glutamate-meso-2,6-diaminoheptanedioate-D-alanine + 1,6-anhydrous-N-Acetylmuramate  (cytosol)
   Genes: WP_038090818.1

17. Murein D,D-endopeptidase (murein4px4p) (periplasm) (MDDEP1pp)
   H2O + Two disacharide linked murein units, tetrapeptide corsslinked tetrapeptide (A2pm->D-ala) (middle of chain) → Two linked disacharide tetrapeptide murein units (uncrosslinked, middle of chain)  (periplasm)
   Genes: WP_082954409.1

18. Murein lytic transglycosylase (murein4p4p) (periplasm) (MLTGY1pp)
   Two linked disacharide tetrapeptide murein units (uncrosslinked, middle of chain) → 2 N-Acetyl-D-glucosamine(anhydrous)N-Acetylmuramyl-tetrapeptide  (periplasm)
   Genes: WP_065089251.1 or WP_065089287.1 or WP_082954327.1 or WP_082954495.1 or WP_082954670.1

19. Murein L,D-endopeptidase (murein5px3p) (periplasm) (MLDEP2pp)
   H2O + Two disacharide linked murein units, pentapeptide corsslinked tripeptide (A2pm->A2pm) (middle of chain) → Two linked disacharide pentapeptide and tripeptide murein units (uncrosslinked, middle of chain)  (periplasm)
   Genes: WP_038088927.1 or WP_038090399.1 or WP_038090697.1 or WP_065089506.1 or WP_082954477.1

20. Murein lytic transglycosylase (murein4p3p) (periplasm) (MLTGY2pp)
   Two linked disacharide tetrapeptide and tripeptide murein units (uncrosslinked, middle of chain) → N-Acetyl-D-glucosamine(anhydrous)N-Acetylmuramyl-tripeptide + N-Acetyl-D-glucosamine(anhydrous)N-Acetylmuramyl-tetrapeptide  (periplasm)
   Genes: WP_065089251.1 or WP_065089287.1 or WP_082954327.1 or WP_082954495.1 or WP_082954670.1

21. N-Acetyl-D-glucosamine(anhydrous)N-Acetylmuramyl-tripeptide amidase (periplasm) (AGM3PApp)
   N-Acetyl-D-glucosamine(anhydrous)N-Acetylmuramyl-tripeptide + H2O → L-alanine-D-glutamate-meso-2,6-diaminoheptanedioate + N-Acetyl-D-glucosamine(anhydrous)N-Acetylmuramic acid  (periplasm)
   Genes: WP_065089897.1

22. Tripeptide (LalaDgluMdap) transport via ABC system (periplasm) (3PEPTabcpp)
   ATP [cytosol] + H2O [cytosol] + L-alanine-D-glutamate-meso-2,6-diaminoheptanedioate [periplasm] → L-alanine-D-glutamate-meso-2,6-diaminoheptanedioate [cytosol] + ADP [cytosol] + H+ [cytosol] + Phosphate [cytosol]

23. UDP-N-acetylmuramate:L-alanyl-gamma-D-glutamyl-meso-diaminopimelate ligase (UM3PL)
   L-alanine-D-glutamate-meso-2,6-diaminoheptanedioate + ATP + UDP-N-acetylmuramate → ADP + H+ + Phosphate + UDP-N-acetylmuramoyl-L-alanyl-D-gamma-glutamyl-meso-2,6-diaminopimelate  (cytosol)
   Genes: WP_065089795.1

24. GlcNAc-anhMurNAc tripeptide transport in via proton symport (periplasm) (AGM3Pt2pp)
   N-Acetyl-D-glucosamine(anhydrous)N-Acetylmuramyl-tripeptide [periplasm] + H+ [periplasm] → N-Acetyl-D-glucosamine(anhydrous)N-Acetylmuramyl-tripeptide [cytosol] + H+ [cytosol]
   Genes: WP_052064620.1

25. N-Acetyl-D-glucosamine(anhydrous)N-Acetylmuramyl-tripeptide amidase (AGM3PA)
   N-Acetyl-D-glucosamine(anhydrous)N-Acetylmuramyl-tripeptide + H2O → L-alanine-D-glutamate-meso-2,6-diaminoheptanedioate + N-Acetyl-D-glucosamine(anhydrous)N-Acetylmuramic acid  (cytosol)
   Genes: WP_038090818.1

26. N-Acetyl-D-glucosamine(anhydrous)N-Acetylmuramyl-tripeptide beta -1,4-N-acetylglucosaminidase (AGM3PH)
   N-Acetyl-D-glucosamine(anhydrous)N-Acetylmuramyl-tripeptide + H2O → N-Acetyl-D-glucosamine + 1,6-anhydrous-N-Acetylmuramyl-tripeptide  (cytosol)
   Genes: WP_038086609.1 or WP_082954393.1

27. Anhydrous-N-Acetylmuramyl-tripeptide amidase (AM3PA)
   1,6-anhydrous-N-Acetylmuramyl-tripeptide + H2O → L-alanine-D-glutamate-meso-2,6-diaminoheptanedioate + 1,6-anhydrous-N-Acetylmuramate  (cytosol)
   Genes: WP_038090818.1

28. Murein lytic transglycosylase (murein3p3p) (periplasm) (MLTGY3pp)
   Two linked disacharide tripeptide murein units (uncrosslinked, middle of chain) → 2 N-Acetyl-D-glucosamine(anhydrous)N-Acetylmuramyl-tripeptide  (periplasm)
   Genes: WP_065089251.1 or WP_065089287.1 or WP_082954327.1 or WP_082954495.1 or WP_082954670.1

Genes: WP_038090818.1, WP_065089897.1, WP_038086609.1, WP_082954393.1, WP_052064620.1, WP_038090103.1, WP_038090699.1, WP_082954409.1, WP_038088927.1, WP_038090399.1, WP_038090697.1, WP_065089506.1, WP_082954477.1, WP_065089251.1, WP_065089287.1, WP_082954327.1, WP_082954495.1, WP_082954670.1, WP_065089795.1